Organism: Arenicella xantha. Proteins placed by automatic annotation (unreviewed entries).

Sub-pathway: CMP-3-deoxy-D-manno-octulosonate from 3-deoxy-D-manno-octulosonate and CTP
Step 1 of 1: 3-deoxy-manno-octulosonate cytidylyltransferase (EC 2.7.7.38). Genes: kdsB (DFR28_102244, A0A395JME0)
  3-deoxy-alpha-D-manno-oct-2-ulosonate + CTP = CMP-3-deoxy-beta-D-manno-octulosonate + diphosphate [RHEA:23448]

Pathway: CMP-3-deoxy-D-manno-octulosonate biosynthesis (nucleotide-sugar biosynthesis) in Arenicella xantha.
